Selenocysteinyl-tRNA(Sec) biosynthesis in Mycoplasmopsis gallopavonis

Class: Aminoacyl-tRNA biosynthesis. Proteins placed by automatic annotation (unreviewed entries).

Sub-pathway: L-seryl-tRNA(Sec) from L-serine and tRNA(Sec)
Step 1 of 1: serine--tRNA ligase (EC 6.1.1.11). Genes: serS (NCTC10186_00447, A0A449AZM0)
  tRNA(Sec) + L-serine + ATP = L-seryl-tRNA(Sec) + AMP + diphosphate + H(+) [RHEA:42580]
  tRNA(Ser) + L-serine + ATP = L-seryl-tRNA(Ser) + AMP + diphosphate + H(+) [RHEA:12292]
